A KEGG organism pathway
Organism: Agromyces larvae (Prokaryotes > Bacteria > Actinomycetota > Agromyces)
Derived from the reference map by orthology, which does not show that the pathway is active here.

[Reaction sequence 1 (genes listed for only part of it)]
1. 5-(2-Hydroxyethyl)-4-methylthiazole => 4-Methyl-5-(2-phosphooxyethyl)thiazole. Reaction R04448. No gene is listed for this step.
2. New starting compound: 4-Amino-5-hydroxymethyl-2-methylpyrimidine => 4-Amino-2-methyl-5-(phosphooxymethyl)pyrimidine. ATP + 4-Amino-5-hydroxymethyl-2-methylpyrimidine <=> ADP + 4-Amino-2-methyl-5-(phosphooxymethyl)pyrimidine (R03471, EC 2.7.1.49). Catalysed by hydroxymethylpyrimidine kinase / phosphomethylpyrimidine kinase / thiamine-phosphate diphosphorylase: MTO99_12015.
3. 4-Amino-2-methyl-5-(phosphooxymethyl)pyrimidine => 4-Amino-5-hydroxymethyl-2-methylpyrimidine diphosphate. ATP + 4-Amino-2-methyl-5-(phosphooxymethyl)pyrimidine <=> ADP + 4-Amino-5-hydroxymethyl-2-methylpyrimidine diphosphate (R04509, EC 2.7.4.7). Catalysed by hydroxymethylpyrimidine kinase / phosphomethylpyrimidine kinase / thiamine-phosphate diphosphorylase: MTO99_12015.
4. 4-Amino-5-hydroxymethyl-2-methylpyrimidine diphosphate + 4-Methyl-5-(2-phosphooxyethyl)thiazole => Thiamin monophosphate. 4-Amino-5-hydroxymethyl-2-methylpyrimidine diphosphate + 4-Methyl-5-(2-phosphooxyethyl)thiazole <=> Diphosphate + Thiamin monophosphate (R03223, EC 2.5.1.3). Catalysed by hydroxymethylpyrimidine kinase / phosphomethylpyrimidine kinase / thiamine-phosphate diphosphorylase: MTO99_12015.

[Further reactions]
  4-Amino-5-hydroxymethyl-2-methylpyrimidine diphosphate + 2-(2-Carboxy-4-methylthiazol-5-yl)ethyl phosphate => Thiamin monophosphate. 4-Amino-5-hydroxymethyl-2-methylpyrimidine diphosphate + 2-(2-Carboxy-4-methylthiazol-5-yl)ethyl phosphate <=> Thiamin monophosphate + Diphosphate + CO2 (R10712, EC 2.5.1.3). Catalysed by hydroxymethylpyrimidine kinase / phosphomethylpyrimidine kinase / thiamine-phosphate diphosphorylase: MTO99_12015.
  Thiamin monophosphate => Thiamin diphosphate. ATP + Thiamin monophosphate <=> ADP + Thiamin diphosphate (R00617, EC 2.7.4.16). Catalysed by thiamine-monophosphate kinase: thiL (MTO99_06490).
  Thiamin monophosphate => Thiamine. Thiamin monophosphate + H2O <=> Thiamine + Orthophosphate (R02135, EC 3.1.3.1, 3.1.3.100). Catalysed by alkaline phosphatase: phoA (MTO99_07230); ribosome biogenesis GTPase / thiamine phosphate phosphatase: rsgA (MTO99_01765).
  Thiamin diphosphate => Thiamin monophosphate. Thiamin diphosphate + H2O <=> Thiamin monophosphate + Orthophosphate (R00615, EC 3.6.1.-). Catalysed by ribosome biogenesis GTPase / thiamine phosphate phosphatase: rsgA.
  Thiamin diphosphate => Thiamin triphosphate. Thiamin diphosphate + ADP <=> Thiamin triphosphate + AMP (R11319, EC 2.7.4.3). Catalysed by adenylate kinase: MTO99_10410.
  D-Glyceraldehyde 3-phosphate + Pyruvate => 1-Deoxy-D-xylulose 5-phosphate. Pyruvate + D-Glyceraldehyde 3-phosphate <=> 1-Deoxy-D-xylulose 5-phosphate + CO2 (R05636, EC 2.2.1.7). Catalysed by 1-deoxy-D-xylulose-5-phosphate synthase: dxs (MTO99_05715).
  [Enzyme]-cysteine + L-Cysteine => [Enzyme]-S-sulfanylcysteine. [Enzyme]-cysteine + L-Cysteine <=> [Enzyme]-S-sulfanylcysteine + L-Alanine (R07460, EC 2.8.1.7). Catalysed by cysteine desulfurase: MTO99_06120, MTO99_07840.

[Compounds on the reference map, across all species]
NAD+; Pyridoxal phosphate; Pyruvate; Glycine; Thiamin diphosphate; L-Tyrosine; L-Cysteine; D-Glyceraldehyde 3-phosphate; Thiamine; Thiamin monophosphate; 4-Amino-5-hydroxymethyl-2-methylpyrimidine; Thiamine acetic acid; Thiamin triphosphate; Aminoimidazole ribotide; 5-(2-Hydroxyethyl)-4-methylthiazole; 4-Methyl-5-(2-phosphooxyethyl)thiazole; 4-Amino-2-methyl-5-(phosphooxymethyl)pyrimidine; 4-Amino-5-hydroxymethyl-2-methylpyrimidine diphosphate; Thiamine aldehyde; 1-Deoxy-D-xylulose 5-phosphate; Iminoglycine; Sulfur-carrier protein; [Enzyme]-cysteine; [Enzyme]-S-sulfanylcysteine; Adenylyl-[sulfur-carrier protein]; Thiocarboxy-[sulfur-carrier protein]; N-Formyl-4-amino-5-aminomethyl-2-methylpyrimidine; 2-[(2R,5Z)-2-Carboxy-4-methylthiazol-5(2H)-ylidene]ethyl phosphate; 2-(2-Carboxy-4-methylthiazol-5-yl)ethyl phosphate; 4-Amino-5-aminomethyl-2-methylpyrimidine; ADP-5-ethyl-4-methylthiazole-2-carboxylate

The pathway described above: Thiamine metabolism - Agromyces larvae
KEGG pathway alav00730
Class: Metabolism > Metabolism of cofactors and vitamins

[Related pathways]
  Glycolysis / Gluconeogenesis; Purine metabolism; Glycine, serine and threonine metabolism; Cysteine and methionine metabolism; Phenylalanine, tyrosine and tryptophan biosynthesis; Vitamin B6 metabolism
